Organism: Longicatena caecimuris 3BBH23, genome GCF_018406465.1 (Erysipelotrichia); 11 of 12 orthologous groups of one pathway present.

- ArgA, N-acetylglutamate synthase (COG1246; EC 2.3.1.1): KJS44_RS00570 (WP_008691022.1, 248 aa), KJS44_RS03645 (WP_008689597.1, 157 aa), KJS44_RS07620 (WP_017144655.1, 142 aa)
- ArgJ, Glutamate N-acetyltransferase (ornithine transacetylase) (COG1364; EC 2.3.1.1;EC 2.3.1.35): KJS44_RS06345 (WP_008688764.1, 405 aa)
- ArgB, N-acetylglutamate kinase (COG0548; EC 2.7.2.8): KJS44_RS06350 (WP_008688763.1, 290 aa)
- ArgC, N-acetyl-gamma-glutamylphosphate reductase (COG0002; EC 1.2.1.38): KJS44_RS06340 (WP_008688765.1, 346 aa)
- ArgD, Acetylornithine aminotransferase (COG4992; EC 2.6.1.11;EC 2.6.1.17): KJS44_RS06355 (WP_008688762.1, 390 aa)
- ArgE, Acetylornithine deacetylase (COG0624; EC 3.5.1.16): KJS44_RS06875 (WP_008688606.1, 463 aa)
- CarA, Carbamoylphosphate synthase small subunit (COG0505; EC 6.3.5.5): KJS44_RS08900 (WP_008687806.1, 358 aa), KJS44_RS08930 (WP_008687794.1, 359 aa)
- CarB, Carbamoylphosphate synthase large subunit (COG0458; EC 6.3.5.5): KJS44_RS08895 (WP_008687808.1, 1070 aa), KJS44_RS08925 (WP_008687795.1, 1066 aa)
- ArgF, Ornithine carbamoyltransferase (COG0078; EC 2.1.3.3): KJS44_RS06360 (WP_008688761.1, 302 aa)
- ArgG, Argininosuccinate synthase (COG0137; EC 6.3.4.5): KJS44_RS06330 (WP_008688767.1, 408 aa)
- ArgH, Argininosuccinate lyase (COG0165; EC 4.3.2.1): KJS44_RS06335 (WP_008688766.1, 459 aa)
Not found in this genome: ArgD (COG0160)

Pathway or system: Arginine biosynthesis.
